EMBL GEMs Streptomyces alboflavus MDJK44: Cofactor and Prosthetic Group Biosynthesis
Organism: Streptomyces alboflavus MDJK44
124 reactions and 113 genes.
The model file names no subsystems; reactions are grouped by the subsystem or pathway that their identifiers have in BiGG, VMH, KEGG or MetaCyc, so a group may be only a fragment of its pathway.

1. 4-amino-4-deoxychorismate synthase, EC 2.6.1.85
   Chorismate + L-Glutamine → 4-amino-4-deoxychorismate + L-Glutamate  (cytosol)
   Genes: (OO63_RS21235 and WP_087883333.1) or (WP_087883333.1 and WP_087884242.1)

2. 4-aminobenzoate synthase, EC 4.1.3.38
   4-amino-4-deoxychorismate → 4-Aminobenzoate + H+ + Pyruvate  (cytosol)
   Genes: WP_087883311.1 or WP_087884003.1

3. Dihydropteroate synthase, EC 2.5.1.15
   4-Aminobenzoate + 6-hydroxymethyl-dihydropterin pyrophosphate → Dihydropteroate + Diphosphate  (cytosol)
   Genes: folP or WP_087885278.1

4. Dihydrofolate synthase, EC 6.3.2.17
   ATP + Dihydropteroate + L-Glutamate → ADP + 7,8-Dihydrofolate + H+ + Phosphate  (cytosol)
   Genes: WP_087884088.1

5. Dihydrofolate reductase, EC 1.5.1.3
   7,8-Dihydrofolate + H+ + Nicotinamide adenine dinucleotide phosphate - reduced ⇌ Nicotinamide adenine dinucleotide phosphate + 5,6,7,8-Tetrahydrofolate  (cytosol)
   Genes: WP_087886776.1

6. 1-deoxy-D-xylulose 5-phosphate synthase, EC 2.2.1.7
   Glyceraldehyde 3-phosphate + H+ + Pyruvate → CO2 + 1-deoxy-D-xylulose 5-phosphate  (cytosol)
   Genes: WP_087887915.1

7. 1-deoxy-D-xylulose reductoisomerase, EC 1.1.1.267
   1-deoxy-D-xylulose 5-phosphate + H+ + Nicotinamide adenine dinucleotide phosphate - reduced → 2-C-methyl-D-erythritol 4-phosphate + Nicotinamide adenine dinucleotide phosphate  (cytosol)

8. 2-C-methyl-D-erythritol 4-phosphate cytidylyltransferase, EC 2.7.7.60
   2-C-methyl-D-erythritol 4-phosphate + CTP + H+ → 4-(cytidine 5'-diphospho)-2-C-methyl-D-erythritol + Diphosphate  (cytosol)
   Genes: WP_087887680.1

9. 4-(cytidine 5'-diphospho)-2-C-methyl-D-erythritol kinase, EC 2.7.1.148
   4-(cytidine 5'-diphospho)-2-C-methyl-D-erythritol + ATP → 2-phospho-4-(cytidine 5'-diphospho)-2-C-methyl-D-erythritol + ADP + H+  (cytosol)
   Genes: OO63_RS28820

10. 2-C-methyl-D-erythritol 2,4-cyclodiphosphate synthase, EC 4.6.1.12
   2-phospho-4-(cytidine 5'-diphospho)-2-C-methyl-D-erythritol → 2-C-methyl-D-erythritol 2,4-cyclodiphosphate + CMP  (cytosol)
   Genes: WP_030362168.1

11. 2C-methyl-D-erythritol 2,4 cyclodiphosphate dehydratase
   2-C-methyl-D-erythritol 2,4-cyclodiphosphate + Nicotinamide adenine dinucleotide - reduced → 1-hydroxy-2-methyl-2-(E)-butenyl 4-diphosphate + H2O + Nicotinamide adenine dinucleotide  (cytosol)
   Genes: ispG or WP_087886584.1

12. 1-hydroxy-2-methyl-2-(E)-butenyl 4-diphosphate reductase (dmpp), EC 1.17.1.2
   H+ + 1-hydroxy-2-methyl-2-(E)-butenyl 4-diphosphate + Nicotinamide adenine dinucleotide - reduced → Dimethylallyl diphosphate + H2O + Nicotinamide adenine dinucleotide  (cytosol)
   Genes: rpsA or OO63_RS35325

13. Dimethylallyltranstransferase, EC 2.5.1.1
   Dimethylallyl diphosphate + Isopentenyl diphosphate → Geranyl diphosphate + Diphosphate  (cytosol)
   Genes: OO63_RS10555 or OO63_RS20555

14. Geranyltranstransferase, EC 2.5.1.10
   Geranyl diphosphate + Isopentenyl diphosphate → Farnesyl diphosphate + Diphosphate  (cytosol)
   Genes: OO63_RS10555 or WP_087885707.1 or WP_087886581.1

15. Octaprenyl pyrophosphate synthase, EC 2.5.1.90
   Farnesyl diphosphate + 5 Isopentenyl diphosphate → All-trans-Octaprenyl diphosphate + 5 Diphosphate  (cytosol)
   Genes: OO63_RS10555

16. 1,4-dihydroxy-2-naphthoate octaprenyltransferase, EC 2.5.1.74
   1,4-Dihydroxy-2-naphthoate + H+ + All-trans-Octaprenyl diphosphate → 2-Demethylmenaquinol 8 + CO2 + Diphosphate  (cytosol)
   Genes: WP_087885354.1 and WP_087885355.1

17. S-adenosylmethione:2-demthylmenaquinole methyltransferase (menaquinone 8), EC 2.1.1.163
   2-Demethylmenaquinol 8 + S-Adenosyl-L-methionine → S-Adenosyl-L-homocysteine + H+ + Menaquinol 8  (cytosol)
   Genes: WP_087885904.1 or WP_087886457.1

18. Isopentenyl-diphosphate D-isomerase, EC 5.3.3.2
   Isopentenyl diphosphate ⇌ Dimethylallyl diphosphate  (cytosol)
   Genes: WP_087883420.1

19. 1-hydroxy-2-methyl-2-(E)-butenyl 4-diphosphate reductase (ipdp), EC 1.17.1.2
   H+ + 1-hydroxy-2-methyl-2-(E)-butenyl 4-diphosphate + Nicotinamide adenine dinucleotide - reduced → H2O + Isopentenyl diphosphate + Nicotinamide adenine dinucleotide  (cytosol)
   Genes: rpsA or OO63_RS35325

20. Pyridoxine 5'-phosphate synthase
   1-deoxy-D-xylulose 5-phosphate + Nicotinamide adenine dinucleotide + O-Phospho-4-hydroxy-L-threonine → CO2 + H+ + 2 H2O + Nicotinamide adenine dinucleotide - reduced + Pyridoxine 5'-phosphate + Phosphate  (cytosol)

21. Pyridoxine 5'-phosphate oxidase, EC 1.4.3.5
   O2 + Pyridoxine 5'-phosphate → Hydrogen peroxide + Pyridoxal 5'-phosphate  (cytosol)
   Genes: WP_087887659.1

22. D-alanine transaminase
   D-Alanine + Pyridoxal 5'-phosphate → Pyridoxamine 5'-phosphate + Pyruvate  (cytosol)
   Genes: WP_087885289.1

23. Hypothetical enyme, EC 3.1.3.74
   H2O + Pyridoxamine 5'-phosphate → Phosphate + Pyridoxamine  (cytosol)
   Genes: WP_087884260.1

24. Pyridoxamine 5'-phosphate oxidase, EC 1.4.3.5
   H2O + O2 + Pyridoxamine 5'-phosphate → Hydrogen peroxide + Ammonium + Pyridoxal 5'-phosphate  (cytosol)
   Genes: WP_087887659.1

25. Alanine transaminase
   L-Alanine + Pyridoxal 5'-phosphate → Pyridoxamine 5'-phosphate + Pyruvate  (cytosol)
   Genes: WP_087885289.1

26. Pyridoxal 5-phosphate phosphatase, EC 3.1.3.74
   H2O + Pyridoxal 5'-phosphate → Phosphate + Pyridoxal  (cytosol)
   Genes: WP_087884260.1 or WP_087884918.1

27. Pyridoxal kinase, EC 2.7.1.35
   ATP + Pyridoxal → ADP + H+ + Pyridoxal 5'-phosphate  (cytosol)

28. Pyridoxine 5-phosphate phosphatase, EC 3.1.3.74
   H2O + Pyridoxine 5'-phosphate → Phosphate + Pyridoxine  (cytosol)
   Genes: WP_087884260.1

29. Thiazole phosphate synthesis
   ATP + L-Cysteine + 1-deoxy-D-xylulose 5-phosphate + L-Tyrosine → 4-Methyl-5-(2-phosphoethyl)-thiazole + L-Alanine + AMP + CO2 + H+ + H2O + Diphosphate + 4-Hydroxy-benzyl alcohol  (cytosol)
   Genes: OO63_RS34240 or WP_087883739.1

30. Thiamine-phosphate diphosphorylase, EC 2.5.1.3
   2-Methyl-4-amino-5-hydroxymethylpyrimidine diphosphate + 4-Methyl-5-(2-phosphoethyl)-thiazole + H+ → Diphosphate + Thiamin monophosphate  (cytosol)
   Genes: WP_087883737.1 or WP_087886002.1

31. Thiamine-phosphate kinase, EC 2.7.4.16
   ATP + Thiamin monophosphate → ADP + Thiamine diphosphate  (cytosol)
   Genes: OO63_RS16250 or WP_087882503.1

32. Thiamin pyrophosphatase, EC 3.6.1.15
   H2O + Thiamine diphosphate → H+ + Phosphate + Thiamin monophosphate  (cytosol)
   Genes: WP_087882956.1

33. Acidphosphatase, EC 3.1.3.2
   2 H2O + Thiamine diphosphate → H+ + 2 Phosphate + Thiamin  (cytosol)
   Genes: OO63_RS36280

34. Thiamine kinase, EC 2.7.1.89
   ATP + Thiamin → ADP + H+ + Thiamin monophosphate  (cytosol)

35. Gamma-glutamylcysteine synthetase, EC 6.3.2.2
   ATP + L-Cysteine + L-Glutamate → ADP + Gamma-L-Glutamyl-L-cysteine + H+ + Phosphate  (cytosol)
   Genes: WP_087886790.1

36. Glutathione synthetase, EC 6.3.2.3
   ATP + Gamma-L-Glutamyl-L-cysteine + Glycine → ADP + Reduced glutathione + H+ + Phosphate  (cytosol)

37. Formaldehyde glutathione ligase (spontaneous), EC 4.4.1.22
   Formaldehyde + Reduced glutathione ⇌ Hydroxymethylglutathione  (cytosol)
   Genes: none (spontaneous)

38. Formaldehyde dehydrogenase, EC 1.1.1, 1.1.1.284
   Hydroxymethylglutathione + Nicotinamide adenine dinucleotide ⇌ S-Formylglutathione + H+ + Nicotinamide adenine dinucleotide - reduced  (cytosol)
   Genes: WP_087883435.1 or WP_087884581.1

39. S-Formylglutathione hydralase, EC 3.1.2.12
   S-Formylglutathione + H2O → Formate + Reduced glutathione + H+  (cytosol)
   Genes: WP_087886952.1

40. Glutathione oxidoreductase, EC 1.8.1.7
   Oxidized glutathione + H+ + Nicotinamide adenine dinucleotide phosphate - reduced ⇌ 2 Reduced glutathione + Nicotinamide adenine dinucleotide phosphate  (cytosol)

41. Glutamyl-tRNA synthetase, EC 6.1.1.24
   ATP + L-Glutamate + TRNA (Glu) → AMP + L-Glutamyl-tRNA(Glu) + Diphosphate  (cytosol)

42. Glutamyl-tRNA reductase, EC 1.2.1.70
   L-Glutamyl-tRNA(Glu) + H+ + Nicotinamide adenine dinucleotide phosphate - reduced → L-Glutamate 1-semialdehyde + Nicotinamide adenine dinucleotide phosphate + TRNA (Glu)  (cytosol)
   Genes: WP_087885323.1

43. Glutamate-1-semialdehyde aminotransferase, EC 5.4.3.8
   L-Glutamate 1-semialdehyde ⇌ 5-Amino-4-oxopentanoate  (cytosol)
   Genes: hemL or WP_087886928.1

44. Porphobilinogen synthase, EC 4.2.1.24
   2 5-Amino-4-oxopentanoate → H+ + 2 H2O + Porphobilinogen  (cytosol)
   Genes: hemB

45. Hydroxymethylbilane synthase, EC 4.3.1.8
   H2O + 4 Porphobilinogen → Hydroxymethylbilane + 4 Ammonium  (cytosol)
   Genes: hemC or WP_087887358.1

46. Uroporphyrinogen-III synthase, EC 4.2.1.75
   Hydroxymethylbilane → H2O + Uroporphyrinogen III  (cytosol)

47. Uroporphyrinogen methyltransferase, EC 2.1.1.107
   2 S-Adenosyl-L-methionine + Uroporphyrinogen III → 2 S-Adenosyl-L-homocysteine + Dihydrosirohydrochlorin + H+  (cytosol)
   Genes: cobA

48. Sirohydrochlorin dehydrogenase (NAD), EC 1.3.1.76
   Dihydrosirohydrochlorin + Nicotinamide adenine dinucleotide → H+ + Nicotinamide adenine dinucleotide - reduced + Sirohydrochlorin  (cytosol)
   Genes: cobA

49. Sirohydrochlorin ferrochelatase, EC 4.99.1.4
   Fe2+ + Sirohydrochlorin → 3 H+ + Siroheme  (cytosol)
   Genes: cobA

50. SHCHD3
   Dihydrosirohydrochlorin + Nicotinamide adenine dinucleotide → H+ + Nicotinamide adenine dinucleotide - reduced + Sirohydrochlorin 2  (cytosol)
   Genes: cobA

51. O-Phospho-4-hydroxy-L-threonine:2-oxoglutarate aminotransferase, EC 2.6.1.52
   L-Glutamate + 2-Oxo-3-hydroxy-4-phosphobutanoate ⇌ 2-Oxoglutarate + O-Phospho-4-hydroxy-L-threonine  (cytosol)
   Genes: WP_087884611.1

52. 4-Hydroxy-L-threonine synthase, EC 4.2.3.1
   H2O + O-Phospho-4-hydroxy-L-threonine → 4-Hydroxy-L-threonine + Phosphate  (cytosol)
   Genes: thrC or WP_087884171.1

53. 4-Hydroxy-L-threonine kinase, EC 2.7.1
   4-Hydroxy-L-threonine + ATP → ADP + H+ + O-Phospho-4-hydroxy-L-threonine  (cytosol)

54. S-adenosylmethione:2-demethylmenaquinone methyltransferase
   2-Demethylmenaquinone 8 + S-Adenosyl-L-methionine → S-Adenosyl-L-homocysteine + H+ + Menaquinone 8  (cytosol)
   Genes: WP_087886457.1

55. 4-amino-2-methyl-5-phosphomethylpyrimidine synthetase
   5-amino-1-(5-phospho-D-ribosyl)imidazole + H2O → 4-Amino-2-methyl-5-phosphomethylpyrimidine + 2 Formate + 4 H+  (cytosol)
   Genes: WP_087884934.1

56. Phosphomethylpyrimidine kinase, EC 2.7.4.7
   4-Amino-2-methyl-5-phosphomethylpyrimidine + ATP → 2-Methyl-4-amino-5-hydroxymethylpyrimidine diphosphate + ADP  (cytosol)
   Genes: WP_087886002.1

57. 2-Methyl-4-amino-5-hydroxymethylpyrimidine diphosphatase
   2-Methyl-4-amino-5-hydroxymethylpyrimidine diphosphate + H2O → 4-Amino-2-methyl-5-phosphomethylpyrimidine + H+ + Phosphate  (cytosol)
   Genes: WP_087882956.1

58. 4-amino-2-methyl-5-phosphomethylpyrimidine synthetase
   5-amino-1-(5-phospho-D-ribosyl)imidazole + H2O + Nicotinamide adenine dinucleotide → 4-Amino-2-methyl-5-phosphomethylpyrimidine + 2 Formate + 3 H+ + Nicotinamide adenine dinucleotide - reduced  (cytosol)
   Genes: WP_087884934.1

59. 5-amino-6-(5-phosphoribosylamino)uracil reductase, EC 1.1.1.193
   5-Amino-6-(5'-phosphoribosylamino)uracil + H+ + Nicotinamide adenine dinucleotide phosphate - reduced → 5-Amino-6-(5'-phosphoribitylamino)uracil + Nicotinamide adenine dinucleotide phosphate  (cytosol)
   Genes: WP_087886237.1

60. Pyrimidine phosphatase, EC 3.1.3.-
   5-Amino-6-(5'-phosphoribitylamino)uracil + H2O → 4-(1-D-Ribitylamino)-5-aminouracil + Phosphate  (cytosol)

61. Riboflavin synthase, EC 2.5.1.78
   4-(1-D-Ribitylamino)-5-aminouracil + 3,4-dihydroxy-2-butanone 4-phosphate → 6,7-Dimethyl-8-(1-D-ribityl)lumazine + 2 H2O + Phosphate  (cytosol)
   Genes: OO63_RS18500 and WP_087883278.1

62. Riboflavin synthase, EC 2.5.1.9
   2 6,7-Dimethyl-8-(1-D-ribityl)lumazine → 4-(1-D-Ribitylamino)-5-aminouracil + Riboflavin  (cytosol)
   Genes: OO63_RS18500 and WP_087883278.1

63. Riboflavin kinase, EC 2.7.1.26
   ATP + Riboflavin → ADP + FMN + H+  (cytosol)
   Genes: OO63_RS01040 or WP_087886063.1

64. FMN adenylyltransferase, EC 2.7.7.2
   ATP + FMN + H+ → Flavin adenine dinucleotide oxidized + Diphosphate  (cytosol)
   Genes: WP_087886063.1

65. FMN reductase, EC 1.5.1.42
   FMN + H+ + Nicotinamide adenine dinucleotide - reduced → Reduced FMN + Nicotinamide adenine dinucleotide  (cytosol)
   Genes: WP_087883572.1 or WP_087884002.1

66. FMN reductase, EC 1.5.1.39
   FMN + H+ + Nicotinamide adenine dinucleotide phosphate - reduced → Reduced FMN + Nicotinamide adenine dinucleotide phosphate  (cytosol)
   Genes: WP_087884002.1

67. Aspartate 1-decarboxylase, EC 4.1.1.15
   L-Aspartate + H+ → Beta-Alanine + CO2  (cytosol)
   Genes: WP_087884211.1

68. Pantothenate synthase, EC 6.3.2.1
   Beta-Alanine + ATP + (R)-Pantoate → AMP + H+ + (R)-Pantothenate + Diphosphate  (cytosol)
   Genes: WP_030356067.1 or WP_087885291.1

69. Pantothenate kinase, EC 2.7.1.33
   ATP + (R)-Pantothenate → D-4'-Phosphopantothenate + ADP + H+  (cytosol)
   Genes: WP_030361399.1 or WP_087885293.1

70. Phosphopantothenate-cysteine ligase, EC 6.3.2.5
   D-4'-Phosphopantothenate + CTP + L-Cysteine → N-((R)-4-Phosphopantothenoyl)-L-cysteine + CMP + H+ + Diphosphate  (cytosol)
   Genes: WP_087883300.1

71. Phosphopantothenoylcysteine decarboxylase, EC 4.1.1.36
   N-((R)-4-Phosphopantothenoyl)-L-cysteine + H+ → CO2 + Pantetheine 4'-phosphate  (cytosol)
   Genes: WP_087883300.1

72. Pantetheine-phosphate adenylyltransferase, EC 2.7.7.3
   ATP + H+ + Pantetheine 4'-phosphate → Dephospho-CoA + Diphosphate  (cytosol)
   Genes: WP_030361952.1

73. Dephospho-CoA kinase, EC 2.7.1.24
   ATP + Dephospho-CoA → ADP + Coenzyme A + H+  (cytosol)
   Genes: coaE

74. L-aspartate oxidase, EC 1.5.99
   L-Aspartate + Fumarate → H+ + Iminoaspartate + Succinate  (cytosol)
   Genes: WP_087885292.1

75. Quinolinate synthase, EC 2.5.1.72
   Dihydroxyacetone phosphate + Iminoaspartate → 2 H2O + Phosphate + Quinolinate  (cytosol)
   Genes: WP_087883764.1

76. Nicotinate-nucleotide diphosphorylase (carboxylating), EC 2.4.2.19
   2 H+ + 5-Phospho-alpha-D-ribose 1-diphosphate + Quinolinate → CO2 + Nicotinate D-ribonucleotide + Diphosphate  (cytosol)
   Genes: WP_087887769.1

77. Biotin synthase, EC 2.8.1.6
   Dethiobiotin + 2 Sulfur ⇌ Biotin + Hydrogen sulfide  (cytosol)
   Genes: WP_087883145.1

78. Cobinamide adenyltransferase, EC 2.5.1.17
   ATP + Cobinamide + H+ ⇌ Adenosyl cobinamide + Inorganic triphosphate  (cytosol)
   Genes: WP_087883559.1

79. Cob(I)alamin adenosyltransferase, EC 2.5.1.17
   ATP + Cob(I)alamin + H+ ⇌ Adenosylcobalamin + Inorganic triphosphate  (cytosol)
   Genes: WP_087883559.1

80. Cobinamide adenyltransferase
   ATP + Cobinamide + H2O → Adenosyl cobinamide + Phosphate + Diphosphate  (cytosol)

81. Cob(I)alamin adenosyltransferase, EC 2.5.1.17
   ATP + Cob(I)alamin + H2O → Adenosylcobalamin + Phosphate + Diphosphate  (cytosol)

82. 3,4-Dihydroxy-2-butanone-4-phosphate synthase, EC 4.1.99.12
   D-Ribulose 5-phosphate → 3,4-dihydroxy-2-butanone 4-phosphate + Formate + H+  (cytosol)

83. Erythrose 4-phosphate dehydrogenase, EC 1.2.1.72
   D-Erythrose 4-phosphate + H2O + Nicotinamide adenine dinucleotide ⇌ 4-Phospho-D-erythronate + 2 H+ + Nicotinamide adenine dinucleotide - reduced  (cytosol)

84. Erythronate 4-phosphate (4per) dehydrogenase, EC 1.1.1.290
   4-Phospho-D-erythronate + Nicotinamide adenine dinucleotide ⇌ H+ + Nicotinamide adenine dinucleotide - reduced + 2-Oxo-3-hydroxy-4-phosphobutanoate  (cytosol)

85. FAD reductase, EC 1.5.1.45
   Flavin adenine dinucleotide oxidized + H+ + Nicotinamide adenine dinucleotide - reduced → Flavin adenine dinucleotide reduced + Nicotinamide adenine dinucleotide  (cytosol)
   Genes: WP_087882761.1

86. GTP cyclohydrolase I, EC 3.5.4.16
   GTP + H2O → 2-Amino-4-hydroxy-6-(erythro-1,2,3-trihydroxypropyl)dihydropteridine triphosphate + Formate + H+  (cytosol)
   Genes: folE

87. Dihydroneopterin triphosphate pyrophosphatase, EC 3.6.1.67
   2-Amino-4-hydroxy-6-(erythro-1,2,3-trihydroxypropyl)dihydropteridine triphosphate + H2O → Dihydroneopterin monophosphate + H+ + Diphosphate  (cytosol)
   Genes: OO63_RS38900 or WP_087882504.1 or WP_087884829.1 or WP_087887796.1

88. Dihydroneopterin monophosphate dephosphorylase, EC 3.6.1.-
   Dihydroneopterin monophosphate + H2O → Dihydroneopterin + Phosphate  (cytosol)
   Genes: bagA or WP_087885097.1 or WP_087887796.1

89. Dihydroneopterin aldolase reversible, EC 4.1.2.25
   Dihydroneopterin ⇌ 6-hydroxymethyl dihydropterin + Glycolaldehyde  (cytosol)
   Genes: folB

90. 6-hydroxymethyl-dihydropterin pyrophosphokinase, EC 2.7.6.3
   6-hydroxymethyl dihydropterin + ATP → 6-hydroxymethyl-dihydropterin pyrophosphate + AMP + H+  (cytosol)
   Genes: folK

91. GTP diphosphokinase, EC 2.7.6.5
   ATP + GTP → AMP + Guanosine 3'-diphosphate 5'-triphosphate + H+  (cytosol)
   Genes: WP_087883322.1

92. Guanosine 3'-diphosphate 5'-triphosphate 3'-diphosphatase, EC 3.1.7.2
   Guanosine 3'-diphosphate 5'-triphosphate + H2O → GTP + Diphosphate  (cytosol)
   Genes: WP_087884417.1

93. Guanosine-5'-triphosphate,3'-diphosphate diphosphatase, EC 3.6.1.40
   Guanosine 3'-diphosphate 5'-triphosphate + H2O → H+ + Phosphate + Guanosine 3',5'-bis(diphosphate)  (cytosol)

94. Guanosine-3',5'-bis(diphosphate) 3'-diphosphatase, EC 3.1.7.2
   H2O + Guanosine 3',5'-bis(diphosphate) → GDP + Diphosphate  (cytosol)
   Genes: WP_087884417.1

95. Hydroxymethylpyrimidine kinase (ATP), EC 2.7.1.49
   4-Amino-5-hydroxymethyl-2-methylpyrimidine + ATP → 4-Amino-2-methyl-5-phosphomethylpyrimidine + ADP + H+  (cytosol)
   Genes: WP_087886002.1

96. Isochorismate synthase, EC 5.4.4.2
   Chorismate ⇌ Isochorismate  (cytosol)
   Genes: WP_087887143.1

97. Isochorismatase, EC 3.3.2.1
   H2O + Isochorismate → 2,3-Dihydro-2,3-dihydroxybenzoate + Pyruvate  (cytosol)
   Genes: WP_087887144.1 or WP_087887764.1

98. 2,3-dihydro-2,3-dihydroxybenzoate dehydrogenase, EC 1.3.1.28
   2,3-Dihydro-2,3-dihydroxybenzoate + Nicotinamide adenine dinucleotide ⇌ 2,3-Dihydroxybenzoate + H+ + Nicotinamide adenine dinucleotide - reduced  (cytosol)
   Genes: WP_087884925.1 or WP_087885948.1 or WP_087887142.1

99. 2,3-dihydroxybenzoate adenylate synthase, EC 2.7.7.58
   2,3-Dihydroxybenzoate + ATP + H+ → (2,3-Dihydroxybenzoyl)adenylate + Diphosphate  (cytosol)
   Genes: WP_087886159.1

100. Enterochelin synthase
   3 (2,3-Dihydroxybenzoyl)adenylate + 3 L-seryl-AMP → 6 AMP + Enterochelin + 9 H+  (cytosol)
   Genes: OO63_RS12395 or WP_087886722.1

101. Lipoyl(octanoyl) transferase
   H+ + Octanoyl-ACP (n-C8:0ACP) → Acyl carrier protein + Octanoate (protein bound)  (cytosol)
   Genes: lipB

102. Lipoate synthase
   [4Fe-4S] iron-sulfur cluster + 2 S-Adenosyl-L-methionine + H+ + Nicotinamide adenine dinucleotide + Octanoate (protein bound) → [2Fe-2S] iron-sulfur cluster + 2 5'-Deoxyadenosine + 2 Fe2+ + Lipoate (protein bound) + 2 L-Methionine + Nicotinamide adenine dinucleotide - reduced  (cytosol)
   Genes: WP_087883784.1

103. Biotin synthase
   [2Fe-2S] iron-sulfur cluster + S-Adenosyl-L-methionine + Dethiobiotin → [2Fe-1S] desulfurated iron-sulfur cluster + Biotin + 5'-Deoxyadenosine + H+ + L-Methionine  (cytosol)

104. ISC [2Fe-2S] regeneration
   [2Fe-1S] desulfurated iron-sulfur cluster + IscS with bound sulfur + IscU scaffold protein → 4 H+ + IscS sulfur acceptor protein + IscU with bound [2Fe-2S] cluster  (cytosol)

105. ISC Cysteine desulfuration
   L-Cysteine + IscS sulfur acceptor protein → L-Alanine + IscS with bound sulfur  (cytosol)
   Genes: WP_087885942.1

106. ISC [2Fe-2S] Synthesis II
   Flavin adenine dinucleotide reduced + 2 Fe2+ + 2 IscS with bound sulfur + IscU with bound [2Fe-2S] cluster → Flavin adenine dinucleotide oxidized + 6 H+ + 2 IscS sulfur acceptor protein + IscU with two bound [2Fe-2S] clusters  (cytosol)

107. ISC [4Fe-4S] Reduction
   Flavin adenine dinucleotide reduced + 2 H+ + IscU with two bound [2Fe-2S] clusters → Flavin adenine dinucleotide oxidized + IscU with bound [4Fe-4S] cluster  (cytosol)
   Genes: WP_087883608.1

108. ISC [4Fe-4S] Transfer
   4 H+ + IscU with bound [4Fe-4S] cluster → [4Fe-4S] iron-sulfur cluster + IscU scaffold protein  (cytosol)
   Genes: OO63_RS22385 and WP_087883608.1

109. ISC [2Fe-2S] Transfer
   4 H+ + IscU with bound [2Fe-2S] cluster → [2Fe-2S] iron-sulfur cluster + IscU scaffold protein  (cytosol)
   Genes: OO63_RS22385 and WP_087883608.1

110. 5'-deoxyadenosine nuclosidase
   5'-Deoxyadenosine + H2O → 5'-deoxyribose + Adenine  (cytosol)

111. 3-methyl-2-oxobutanoate hydroxymethyltransferase, EC 2.1.2.11
   3-Methyl-2-oxobutanoate + H2O + 5,10-Methylenetetrahydrofolate → 2-Dehydropantoate + 5,6,7,8-Tetrahydrofolate  (cytosol)
   Genes: WP_087883829.1

112. 2-dehydropantoate 2-reductase, EC 1.1.1.169
   2-Dehydropantoate + H+ + Nicotinamide adenine dinucleotide phosphate - reduced → Nicotinamide adenine dinucleotide phosphate + (R)-Pantoate  (cytosol)
   Genes: ilvC or OO63_RS11845 or WP_087887355.1

113. NAD diphosphatase, EC 3.6.1.9
   H2O + Nicotinamide adenine dinucleotide → AMP + 2 H+ + NMN  (cytosol)
   Genes: WP_087885949.1

114. Nicotinamide-nucleotide adenylyltransferase, EC 2.7.7.18
   ATP + H+ + NMN → Nicotinamide adenine dinucleotide + Diphosphate  (cytosol)
   Genes: WP_087882504.1

115. NAD kinase, EC 2.7.1.23
   ATP + Nicotinamide adenine dinucleotide → ADP + H+ + Nicotinamide adenine dinucleotide phosphate  (cytosol)
   Genes: OO63_RS00080

116. NAD nucleosidase, EC 3.5.1.-
   H2O + Nicotinamide adenine dinucleotide → ADPribose + H+ + Nicotinamide  (cytosol)

117. Nicotinamidase, EC 3.5.1.19
   H2O + Nicotinamide → Nicotinate + Ammonium  (cytosol)
   Genes: OO63_RS06440 or WP_087887600.1

118. NAD synthase (nh3), EC 6.3.1.5
   ATP + Deamino-NAD+ + Ammonium → AMP + H+ + Nicotinamide adenine dinucleotide + Diphosphate  (cytosol)
   Genes: WP_087887881.1

119. Nmn hydrolysis, EC 3.1.3.5
   H2O + NMN → Phosphate + N Ribosylnicotinamide C11H15N2O5  (extracellular space)
   Genes: WP_087887197.1

120. Ribosylnicotinamide kinase, EC 2.7.1.22
   ATP + N Ribosylnicotinamide C11H15N2O5 → ADP + H+ + NMN  (cytosol)
   Genes: WP_087887390.1

121. (L-seryl)adenylate synthase
   ATP + H+ + L-Serine ⇌ Diphosphate + L-seryl-AMP  (cytosol)
   Genes: WP_087883283.1 or WP_087884997.1

122. O-succinylbenzoate-CoA synthase, EC 4.2.1.113
   2-Succinyl-6-hydroxy-2,4-cyclohexadiene-1-carboxylate → H2O + O-Succinylbenzoate  (cytosol)
   Genes: menC

123. O-succinylbenzoate-CoA ligase, EC 6.2.1.26
   ATP + Coenzyme A + O-Succinylbenzoate → AMP + Diphosphate + O-Succinylbenzoyl-CoA  (cytosol)

124. Naphthoate synthase, EC 4.1.3.36
   O-Succinylbenzoyl-CoA → Coenzyme A + 1,4-Dihydroxy-2-naphthoate  (cytosol)